Galactose metabolism in Shuttleworthia satelles DSM 14600
Subsystem of AGORA2 Shuttleworthia satelles DSM 14600, a genome-scale metabolic model of Shuttleworthia satelles DSM 14600, version 2.01. It holds 5 reactions and 8 genes.

reaction | equation | compartment | EC | gene rule | PMID
UTP-Glucose-1-Phosphate Uridylyltransferase | D-Glucose 1-phosphate + H+ + UTP <-> Diphosphate + UDPglucose | cytosol | 2.7.7.9 | - | -
UDPglucose 4-Epimerase | UDPglucose <-> UDP-D-galactose(2-) | cytosol | 5.1.3.2 | GCWU000342_RS07145 or GCWU000342_RS05370 | -
Galactitol-1-phosphate dehydrogenase | Galactitol 1-phosphate + NAD+ <-> H+ + NADH + D-Tagatose 6-phosphate | cytosol | 1.1.1.251 | GCWU000342_RS09190 | -
b-galactosidase | H2O + Lactose -> D-Galactose + D-glucose | cytosol | 3.2.1.23 | GCWU000342_RS04350 or GCWU000342_RS00500 or GCWU000342_RS04365 or GCWU000342_RS01290 | -
Galactokinase | ATP + D-Galactose -> ADP + D-galactopyranose 1-phosphate + H+ | cytosol | 2.7.1.6 | GCWU000342_RS06505 | -